# Carotenoid biosynthesis - Thermocoleostomius sinensis
KEGG pathway tsin00906
Organism: Thermocoleostomius sinensis (Prokaryotes > Bacteria > Cyanobacteriota > Thermocoleostomius)
Derived from the reference map by orthology, which does not show that the pathway is active here.
Class: Metabolism > Metabolism of terpenoids and polyketides

Lycopene biosynthesis, geranylgeranyl-PP => lycopene (module M00097, complete in this genome)
1) Geranylgeranyl diphosphate => Prephytoene diphosphate. 2 Geranylgeranyl diphosphate <=> Diphosphate + Prephytoene diphosphate (R02065, EC 2.5.1.32). Catalysed by 15-cis-phytoene synthase: OXH18_00850.
2) Prephytoene diphosphate => 15-cis-Phytoene. Prephytoene diphosphate <=> Diphosphate + 15-cis-Phytoene (R04218, EC 2.5.1.32). Catalysed by 15-cis-phytoene synthase: OXH18_00850.
3) 15-cis-Phytoene => 15,9'-dicis-Phytofluene. 15-cis-Phytoene + Plastoquinone <=> 15,9'-dicis-Phytofluene + Plastoquinol (R09653, EC 1.3.5.5). Catalysed by 15-cis-phytoene desaturase: pds (OXH18_00845).
4) 15,9'-dicis-Phytofluene => 9,15,9'-tricis-zeta-Carotene. 15,9'-dicis-Phytofluene + Plastoquinone <=> 9,15,9'-tricis-zeta-Carotene + Plastoquinol (R09654, EC 1.3.5.5). Catalysed by 15-cis-phytoene desaturase: pds.
5) 9,15,9'-tricis-zeta-Carotene <=> 9,9'-dicis-zeta-Carotene (R09655, EC 5.2.1.12). Catalysed by zeta-carotene isomerase: OXH18_15885.
6) 9,9'-dicis-zeta-Carotene => 7,9,9'-tricis-Neurosporene. 9,9'-dicis-zeta-Carotene + Quinone <=> 7,9,9'-tricis-Neurosporene + Hydroquinone (R09656, EC 1.3.5.6). Catalysed by zeta-carotene desaturase: zds (OXH18_09360).
7) 7,9,9'-tricis-Neurosporene => 7,9,7',9'-tetracis-Lycopene. 7,9,9'-tricis-Neurosporene + Quinone <=> 7,9,7',9'-tetracis-Lycopene + Hydroquinone (R09658, EC 1.3.5.6). Catalysed by zeta-carotene desaturase: zds.
8) 7,9,7',9'-tetracis-Lycopene <=> Lycopene (R07512, EC 5.2.1.13). Catalysed by prolycopene isomerase: crtH (OXH18_22935).
9) From the product of step 2: 15-cis-Phytoene => all-trans-Phytofluene. Reaction R09692. No gene is listed for this step.
10) all-trans-Phytofluene => all-trans-zeta-Carotene. all-trans-Phytofluene + Acceptor <=> all-trans-zeta-Carotene + Reduced acceptor (R04787, EC 1.3.5.5). Catalysed by 15-cis-phytoene desaturase: pds.
11) all-trans-zeta-Carotene => all-trans-Neurosporene. all-trans-zeta-Carotene + Reduced acceptor + Oxygen <=> all-trans-Neurosporene + 2 H2O + Acceptor (R04798, EC 1.3.5.6). Catalysed by zeta-carotene desaturase: zds.
12) all-trans-Neurosporene => Lycopene. all-trans-Neurosporene + Reduced acceptor + Oxygen <=> Lycopene + Acceptor + 2 H2O (R04800, EC 1.3.5.6). Catalysed by zeta-carotene desaturase: zds.

Zeaxanthin biosynthesis, lycopene => beta-carotene => zeaxanthin (module M01045, complete in this genome)
1) Lycopene <=> gamma-Carotene (R05341, EC 5.5.1.19). Catalysed by lycopene cyclase CruA: OXH18_04005; lycopene cyclase CruP: OXH18_01365.
2) gamma-Carotene <=> beta-Carotene (R03824, EC 5.5.1.19). Catalysed by lycopene cyclase CruA: OXH18_04005; lycopene cyclase CruP: OXH18_01365.
3) beta-Carotene => beta-Cryptoxanthin. beta-Carotene + 2 Reduced ferredoxin + H+ + Oxygen <=> beta-Cryptoxanthin + 2 Oxidized ferredoxin + H2O (R07558, EC 1.14.13.-). Catalysed by beta-carotene hydroxylase: OXH18_10535.
4) beta-Cryptoxanthin => Zeaxanthin. beta-Cryptoxanthin + 2 Reduced ferredoxin + H+ + Oxygen <=> Zeaxanthin + 2 Oxidized ferredoxin + H2O (R07559, EC 1.14.13.-). Catalysed by beta-carotene hydroxylase: OXH18_10535.

Further reactions
- beta-Carotene => Echinenone. beta-Carotene + 2 Reduced acceptor + 2 Oxygen <=> Echinenone + 2 Acceptor + 3 H2O (R05345, EC 1.14.99.63). Catalysed by beta-carotene/zeaxanthin 4-ketolase: OXH18_10945.
- Echinenone => Canthaxanthin. Echinenone + 2 Reduced acceptor + 2 Oxygen <=> Canthaxanthin + 2 Acceptor + 3 H2O (R07563, EC 1.14.99.63). Catalysed by beta-carotene/zeaxanthin 4-ketolase: OXH18_10945.
- Prephytoene diphosphate => 15-cis-Phytoene. Prephytoene diphosphate <=> all-trans-Phytoene + Diphosphate (R07270, EC 2.5.1.32). Catalysed by 15-cis-phytoene synthase: OXH18_00850.
- 15-cis-Phytoene => all-trans-Phytofluene. all-trans-Phytoene + Acceptor <=> all-trans-Phytofluene + Reduced acceptor (R04786, EC 1.3.5.5). Catalysed by 15-cis-phytoene desaturase: pds.
- gamma-Carotene => Chlorobactene. gamma-Carotene + 2 Acceptor <=> Chlorobactene + 2 Reduced acceptor (R07541, EC 1.3.99.39). Catalysed by carotenoid phi-ring synthase / carotenoid chi-ring synthase: OXH18_10960.
- (2'S)-Deoxymyxol 2'-alpha-L-fucoside <=> (3R,2'S)-Myxol 2'-alpha-L-fucoside (R07556, EC 1.14.13.-). Catalysed by beta-carotene hydroxylase: OXH18_10535.
- (3R,2'S)-Myxol 2'-alpha-L-fucoside => (3S,2'S)-4-Ketomyxol 2'-alpha-L-fucoside. (3R,2'S)-Myxol 2'-alpha-L-fucoside + 2 Reduced acceptor + 2 Oxygen <=> (3S,2'S)-4-Ketomyxol 2'-alpha-L-fucoside + 2 Acceptor + 3 H2O (R07557, EC 1.14.99.64). Catalysed by beta-carotene/zeaxanthin 4-ketolase: OXH18_10945.
- (2'S)-Deoxymyxol 2'-(2,4-di-O-methyl-alpha-L-fucoside) <=> (3R,2'S)-Myxol 2'-(2,4-di-O-methyl-alpha-L-fucoside) (R07554, EC 1.14.13.-). Catalysed by beta-carotene hydroxylase: OXH18_10535.
- beta-Carotene => beta-Isorenieratene. beta-Carotene + 2 Acceptor <=> beta-Isorenieratene + 2 Reduced acceptor (R07857, EC 1.3.99.39). Catalysed by carotenoid phi-ring synthase / carotenoid chi-ring synthase: OXH18_10960.
- beta-Isorenieratene => Isorenieratene. beta-Isorenieratene + 2 Acceptor <=> Isorenieratene + 2 Reduced acceptor (R07858, EC 1.3.99.39). Catalysed by carotenoid phi-ring synthase / carotenoid chi-ring synthase: OXH18_10960.
- beta-Carotene <=> Echinenone (R12179). Catalysed by beta-carotene ketolase (CrtO type): OXH18_01770.
- Echinenone => 3'-Hydroxyechinenone. Echinenone + 2 Reduced ferredoxin + H+ + Oxygen <=> 3'-Hydroxyechinenone + 2 Oxidized ferredoxin + H2O (R07561, EC 1.14.13.-). Catalysed by beta-carotene hydroxylase: OXH18_10535.
- 3'-Hydroxyechinenone => Phoenicoxanthin. 3'-Hydroxyechinenone + 2 Reduced acceptor + 2 Oxygen <=> Phoenicoxanthin + 2 Acceptor + 3 H2O (R07566, EC 1.14.99.64). Catalysed by beta-carotene/zeaxanthin 4-ketolase: OXH18_10945.
- Adonixanthin => Astaxanthin. Adonixanthin + 2 Reduced acceptor + 2 Oxygen <=> Astaxanthin + 2 Acceptor + 3 H2O (R07573, EC 1.14.99.64). Catalysed by beta-carotene/zeaxanthin 4-ketolase: OXH18_10945.
- 3-Hydroxyechinenone => Phoenicoxanthin. 3-Hydroxyechinenone + 2 Reduced acceptor + 2 Oxygen <=> Phoenicoxanthin + 2 Acceptor + 3 H2O (R07567, EC 1.14.99.63). Catalysed by beta-carotene/zeaxanthin 4-ketolase: OXH18_10945.
- Echinenone <=> Canthaxanthin (R12180). Catalysed by beta-carotene ketolase (CrtO type): OXH18_01770.
- Zeaxanthin => Adonixanthin. Zeaxanthin + 2 Reduced acceptor + 2 Oxygen <=> Adonixanthin + 2 Acceptor + 3 H2O (R07571, EC 1.14.99.64). Catalysed by beta-carotene/zeaxanthin 4-ketolase: OXH18_10945.
- beta-Cryptoxanthin => 3'-Hydroxyechinenone. beta-Cryptoxanthin + 2 Reduced acceptor + 2 Oxygen <=> 3'-Hydroxyechinenone + 2 Acceptor + 3 H2O (R07564, EC 1.14.99.63). Catalysed by beta-carotene/zeaxanthin 4-ketolase: OXH18_10945.
- beta-Cryptoxanthin => 3-Hydroxyechinenone. beta-Cryptoxanthin + 2 Reduced acceptor + 2 Oxygen <=> 3-Hydroxyechinenone + 2 Acceptor + 3 H2O (R07565, EC 1.14.99.64). Catalysed by beta-carotene/zeaxanthin 4-ketolase: OXH18_10945.

Modules complete in this genome
- Lycopene biosynthesis, geranylgeranyl-PP => lycopene (M00097)
- Zeaxanthin biosynthesis, lycopene => beta-carotene => zeaxanthin (M01045)
